Two-component system - Candidatus Azobacteroides pseudotrichonymphae
KEGG pathway aps02020
Organism: Candidatus Azobacteroides pseudotrichonymphae (Prokaryotes > Bacteria > Bacteroidota > Azobacteroides)
Derived from the reference map by orthology, which does not show that the pathway is active here.
Class: Environmental Information Processing > Signal transduction

Two-component signal transduction systems enable bacteria to sense, respond, and adapt to changes in their environment or in their intracellular state. Each two-component system consists of a sensor protein-histidine kinase (HK) and a response regulator (RR). In the prototypical two-component pathway, the sensor HK phosphorylates its own conserved His residue in response to a signal(s) in the environment. Subsequently, the phosphoryl group of HK is transferred onto a specific Asp residue on the RR. The activated RR can then effect changes in cellular physiology, often by regulating gene expression. Two-component pathways thus often enable cells to sense and respond to stimuli by inducing changes in transcription.

Genes
- CFPG_275: ABC-type phosphate transporter substrate-binding component [K02040]
- CFPG_204: serine protease DegQ [K04771; EC 3.4.21.107]
- CFPG_001: chromosomal replication initiation protein DnaA [K02313]
- CFPG_613: nitrogen regulatory protein P-II 3 [K04751]
- CFPG_521: glutamine synthetase [K01915; EC 6.3.1.2]
- CFPG_474: Nif-specific regulatory protein [K02584]
- CFPG_141: RNA polymerase sigma-54 factor [K03092]
